GDP-L-fucose biosynthesis via de novo pathway in Microbacterium saccharophilum

Class: Nucleotide-sugar biosynthesis. Proteins placed by automatic annotation (unreviewed entries).

Sub-pathway: GDP-L-fucose from GDP-alpha-D-mannose
Step 2 of 2: GDP-L-fucose synthase (EC 1.1.1.271). Genes: fcl (FVP74_03120, A0A5C8IAN7)
  GDP-beta-L-fucose + NADP(+) = GDP-4-dehydro-alpha-D-rhamnose + NADPH + H(+) [RHEA:18885]
